# beta-Alanine metabolism - Streptomyces durmitorensis
KEGG pathway sdur00410
Organism: Streptomyces durmitorensis (Prokaryotes > Bacteria > Actinomycetota > Streptomyces)
Projected from a reference pathway through KEGG orthologs, so not all of it need apply to this organism.
Class: Metabolism > Metabolism of other amino acids

Reactions:
Propenoyl-CoA <=> 3-Hydroxypropionyl-CoA. 3-Hydroxypropionyl-CoA <=> Propenoyl-CoA + H2O (R03045, EC 4.2.1.17). Catalysed by enoyl-CoA hydratase: M4V62_05190, M4V62_14290; 3-hydroxyacyl-CoA dehydrogenase / enoyl-CoA hydratase / 3-hydroxybutyryl-CoA epimerase: M4V62_07810.
3-Oxopropanoate => Acetyl-CoA. 3-Oxopropanoate + CoA + NAD+ <=> Acetyl-CoA + CO2 + NADH + H+ (R00705, EC 1.2.1.18, 1.2.1.27). Catalysed by malonate-semialdehyde dehydrogenase (acetylating) / methylmalonate-semialdehyde dehydrogenase: M4V62_05210, mmsA (M4V62_27190).
3-Oxopropanoate => Acetyl-CoA. 3-Oxopropanoate + CoA + NADP+ <=> Acetyl-CoA + CO2 + NADPH + H+ (R00706, EC 1.2.1.18). Catalysed by malonate-semialdehyde dehydrogenase (acetylating) / methylmalonate-semialdehyde dehydrogenase: M4V62_05210, mmsA.
beta-Alanine <=> 3-Oxopropanoate. beta-Alanine + 2-Oxoglutarate <=> 3-Oxopropanoate + L-Glutamate (R00908, EC 2.6.1.19, 2.6.1.55). Catalysed by 4-aminobutyrate aminotransferase: M4V62_09405, M4V62_41905; 4-aminobutyrate aminotransferase / (S)-3-amino-2-methylpropionate transaminase / 5-aminovalerate transaminase: gabT (M4V62_12950); taurine---2-oxoglutarate transaminase: M4V62_20665.
beta-Alanine => Pantothenate. ATP + (R)-Pantoate + beta-Alanine <=> AMP + Diphosphate + Pantothenate (R02473, EC 6.3.2.1). Catalysed by pantoate--beta-alanine ligase: panC (M4V62_19895).
L-Aspartate => beta-Alanine. L-Aspartate <=> beta-Alanine + CO2 (R00489, EC 4.1.1.11, 4.1.1.15). Catalysed by aspartate 1-decarboxylase: M4V62_05950; glutamate decarboxylase: M4V62_20065.
5,6-Dihydrouracil <=> 3-Ureidopropionate. 5,6-Dihydrouracil + H2O <=> 3-Ureidopropionate (R02269, EC 3.5.2.2). Catalysed by dihydropyrimidinase: hydA (M4V62_09400).
3-Ureidopropionate <=> beta-Alanine. 3-Ureidopropionate + H2O <=> beta-Alanine + CO2 + Ammonia (R00905, EC 3.5.1.6). Catalysed by beta-ureidopropionase: M4V62_09410; beta-ureidopropionase / N-carbamoyl-L-amino-acid hydrolase: M4V62_25245.
3-Aminopropanal => beta-Alanine. 3-Aminopropanal + NAD+ + H2O <=> beta-Alanine + NADH + H+ (R00904, EC 1.2.1.3). Catalysed by aldehyde dehydrogenase (NAD+): M4V62_36135, M4V62_40005, M4V62_17155, M4V62_20090, M4V62_29245, M4V62_33220.
4-Aminobutyraldehyde => 4-Aminobutanoate. 4-Aminobutyraldehyde + NAD+ + H2O <=> 4-Aminobutanoate + NADH + H+ (R02549, EC 1.2.1.3). Catalysed by aldehyde dehydrogenase (NAD+): M4V62_36135, M4V62_40005, M4V62_17155, M4V62_20090, M4V62_29245, M4V62_33220.
1,3-Diaminopropane => 3-Aminopropanal. 1,3-Diaminopropane + Oxygen + H2O <=> 3-Aminopropanal + Ammonia + Hydrogen peroxide (R03139, EC 1.4.3.21). Catalysed by primary-amine oxidase: M4V62_10915.

Compounds on the reference map, across all species:
Acetyl-CoA; L-Aspartate; Malonyl-CoA; beta-Alanine; Propanoyl-CoA; Uracil; L-Histidine; 3-Oxopropanoate; Spermidine; 4-Aminobutanoate; Malonate; Carnosine; 5,6-Dihydrouracil; 4-Aminobutyraldehyde; Spermine; Propynoate; Pantothenate; Propenoyl-CoA; 1,3-Diaminopropane; 3-Hydroxypropanoate; N-Acetyl-beta-alanine; beta-Alanyl-N(pi)-methyl-L-histidine; beta-Alanyl-CoA; 3-Ureidopropionate; D-4'-Phosphopantothenate; Quinolinate; beta-Alanyl-L-arginine; beta-Alanyl-L-lysine; 3-Aminopropanal; 3-Hydroxypropionyl-CoA; beta-Nitropropanoate; 3-Aminopropiononitrile

Related pathways:
Fatty acid biosynthesis; Pyrimidine metabolism; Alanine, aspartate and glutamate metabolism; Arginine and proline metabolism; Cyanoamino acid metabolism; Propanoate metabolism; Pantothenate and CoA biosynthesis
